A KEGG organism pathway
Organism: Cysteiniphilum sp. QT6929 (Prokaryotes > Bacteria > other Gammaproteobacteria > Cysteiniphilum)
The steps and any description are KEGG's general ones. This genome's genes are matched to them by orthology.

## Reaction sequence 1 (genes listed for only part of it)
(1) L-Glutamate => L-Glutamyl-tRNA(Glu). tRNA(Glu) + L-Glutamate + ATP <=> L-Glutamyl-tRNA(Glu) + Diphosphate + AMP (R05578, EC 6.1.1.17). Catalysed by glutamyl-tRNA synthetase: gltX (NYP54_08690).
(2) L-Glutamyl-tRNA(Glu) => (S)-4-Amino-5-oxopentanoate. L-Glutamyl-tRNA(Glu) + NADPH + H+ <=> (S)-4-Amino-5-oxopentanoate + tRNA(Glu) + NADP+ (R04109, EC 1.2.1.70). Catalysed by glutamyl-tRNA reductase: hemA (NYP54_06980).
(3) (S)-4-Amino-5-oxopentanoate => 5-Aminolevulinate. 5-Aminolevulinate <=> (S)-4-Amino-5-oxopentanoate (R02272, EC 5.4.3.8). Catalysed by glutamate-1-semialdehyde 2,1-aminomutase: hemL (NYP54_03175).
(4) 5-Aminolevulinate => Porphobilinogen. 2 5-Aminolevulinate <=> Porphobilinogen + 2 H2O (R00036, EC 4.2.1.24). Catalysed by porphobilinogen synthase: hemB (NYP54_11190).
(5) Porphobilinogen => Hydroxymethylbilane. 4 Porphobilinogen + H2O <=> Hydroxymethylbilane + 4 Ammonia (R00084, EC 2.5.1.61). Catalysed by hydroxymethylbilane synthase: hemC (NYP54_07660).
(6) Hydroxymethylbilane => Uroporphyrinogen III. Hydroxymethylbilane <=> Uroporphyrinogen III + H2O (R03165, EC 4.2.1.75). Catalysed by uroporphyrinogen-III synthase: NYP54_04775.
(7) Uroporphyrinogen III => Coproporphyrinogen III. Uroporphyrinogen III <=> Coproporphyrinogen III + 4 CO2 (R03197, EC 4.1.1.37). Catalysed by uroporphyrinogen decarboxylase: hemE (NYP54_06265).
(8) Coproporphyrinogen III => Protoporphyrinogen IX. Coproporphyrinogen III + Oxygen <=> Protoporphyrinogen IX + 2 CO2 + 2 H2O (R03220, EC 1.3.3.3). Catalysed by coproporphyrinogen III oxidase: hemF (NYP54_09210).
(9) Protoporphyrinogen IX => Protoporphyrin. Reaction R03222 or R09489 or R12605. No gene is listed for this step.
(10) Protoporphyrin => Heme. Protoporphyrin + Fe2+ <=> Heme + 2 H+ (R00310, EC 4.98.1.1). Catalysed by protoporphyrin/coproporphyrin ferrochelatase: hemH (NYP54_00560).

## Further reactions
* Cob(II)yrinate a,c diamide => Adenosyl cobyrinate a,c diamide. 2 ATP + 2 Cob(II)yrinate a,c diamide + [Reduced NADPH---hemoprotein reductase] <=> 2 Triphosphate + 2 Adenosyl cobyrinate a,c diamide + [Oxidized NADPH---hemoprotein reductase] (R12184, EC 2.5.1.17). Catalysed by cob(I)alamin adenosyltransferase: NYP54_01565.
* Coproporphyrin III => Fe-coproporphyrin III. Fe-coproporphyrin III + 2 H+ <=> Coproporphyrin III + Fe2+ (R11329, EC 4.99.1.9). Catalysed by protoporphyrin/coproporphyrin ferrochelatase: hemH.
* Cob(I)yrinate a,c diamide => Adenosyl cobyrinate a,c diamide. Cob(I)yrinate a,c diamide + ATP <=> Adenosyl cobyrinate a,c diamide + Triphosphate (R05220, EC 2.5.1.17). Catalysed by cob(I)alamin adenosyltransferase: NYP54_01565.
* Uroporphyrinogen I => Coproporphyrinogen I. Uroporphyrinogen I <=> Coproporphyrinogen I + 4 CO2 (R04972, EC 4.1.1.37). Catalysed by uroporphyrinogen decarboxylase: hemE.
* Fe2+ => Fe3+. Oxygen + 4 Fe2+ + 4 H+ <=> 4 Fe3+ + 2 H2O (R00078, EC 1.16.3.1). Catalysed by bacterioferritin: NYP54_10720.
* Heme => Heme O. Heme + H2O + trans,trans-Farnesyl diphosphate <=> Heme O + Diphosphate (R07411, EC 2.5.1.141). Catalysed by heme o synthase: cyoE (NYP54_08640).
* Heme => Biliverdin-IX-delta + Fe2+. Heme + 3 Reduced acceptor + 3 Oxygen <=> Biliverdin-IX-delta + CO + Fe2+ + 3 Acceptor + 3 H2O (R11816, EC 1.14.99.58). Catalysed by heme oxygenase (biliverdin-IX-beta and delta-forming): NYP54_02075.
* Heme => Biliverdin-IX-beta + Fe2+. Heme + 3 Reduced acceptor + 3 Oxygen <=> Biliverdin-IX-beta + CO + Fe2+ + 3 Acceptor + 3 H2O (R11817, EC 1.14.99.58). Catalysed by heme oxygenase (biliverdin-IX-beta and delta-forming): NYP54_02075.
* Cob(I)alamin => Cobamide coenzyme. ATP + Cob(I)alamin <=> Triphosphate + Cobamide coenzyme (R01492, EC 2.5.1.17). Catalysed by cob(I)alamin adenosyltransferase: NYP54_01565.
* Cobinamide => Adenosyl cobinamide. ATP + Cobinamide <=> Triphosphate + Adenosyl cobinamide (R07268, EC 2.5.1.17). Catalysed by cob(I)alamin adenosyltransferase: NYP54_01565.

Name of this pathway: Porphyrin metabolism - Cysteiniphilum sp. QT6929
KEGG pathway cys00860
Class: Metabolism > Metabolism of cofactors and vitamins
